Organism: Populus trichocarpa
Source: MapMan bin assignment (PLAZA 5.0)

Genes assigned to this bin (6):
LOC7453810, LOC7458074, LOC7460740, LOC7467581, LOC7492257, LOC7495727

MapMan bin: Protein modification > phosphorylation > CMGC protein kinase superfamily > protein kinase (CLK/LAMMER)
Identifier: 18.4.3.2
Parent bin: Protein modification > phosphorylation > CMGC protein kinase superfamily
